Organism: Homo sapiens

Components:
1. NSF (Vesicle-fusing ATPase, UniProt P46459)
2. SENP8 (Sentrin-specific protease 8, UniProt Q96LD8)

hu.MAP: huMAP3_14257.1
Evidence: machine learning method evidence used in automatic assertion (ECO:0008004)

Complex: Predicted complex NSF-SENP8
Complex Portal accession: CPX-24614